Methylglyoxal degradation in Kosakonia cowanii JCM 10956 = DSM 18146

Class: Secondary metabolite metabolism. Proteins placed by automatic annotation (unreviewed entries).

Sub-pathway: (R)-lactate from methylglyoxal
Step 1 of 2: lactoylglutathione lyase (EC 4.4.1.5). Genes: BWI95_15425 (A0A807LIA4)
  (R)-S-lactoylglutathione = methylglyoxal + glutathione [RHEA:19069]
Step 2 of 2: hydroxyacylglutathione hydrolase (EC 3.1.2.6). Genes: gloB (BWI95_10065, A0A807LFI3)
  an S-(2-hydroxyacyl)glutathione + H2O = a 2-hydroxy carboxylate + glutathione + H(+) [RHEA:21864]
